# Protein modification > phosphorylation > TKL protein kinase superfamily > protein kinase (LRR-XV)

Organism: Punica granatum
Source: MapMan bin assignment (PLAZA 5.0)

Genes assigned to this bin (5):
PGR004G1325 PGR042G1811 PGR044G1126 PGR142G0375 PGR142G3059

Identifier: 18.4.1.15
Parent bin: Protein modification > phosphorylation > TKL protein kinase superfamily
